Organism: Halovulum marinum. Proteins placed by automatic annotation (unreviewed entries).

Sub-pathway: (S)-malate from isocitrate
Step 2 of 2: malate synthase (EC 2.3.3.9). Genes: glcB (GE300_13055, A0A6L5Z1U2)
  glyoxylate + acetyl-CoA + H2O = (S)-malate + CoA + H(+) [RHEA:18181]

Pathway: glyoxylate cycle (carbohydrate metabolism) in Halovulum marinum.
